MapMan bin: RNA processing > pre-mRNA splicing > spliceosome-associated non-snRNP MOS4-associated complex (MAC) > core components
Species: Phyllostachys edulis
Database: MapMan bin assignment (PLAZA 5.0)
Identifier: 16.2.5.1
Parent bin: RNA processing > pre-mRNA splicing > spliceosome-associated non-snRNP MOS4-associated complex (MAC)
Child terms with annotated genes: RNA processing > pre-mRNA splicing > spliceosome-associated non-snRNP MOS4-associated complex (MAC) > core components > component MOS4 (1); RNA processing > pre-mRNA splicing > spliceosome-associated non-snRNP MOS4-associated complex (MAC) > core components > component CDC5/MAC1 (5); RNA processing > pre-mRNA splicing > spliceosome-associated non-snRNP MOS4-associated complex (MAC) > core components > component PRL1/MAC2 (2); RNA processing > pre-mRNA splicing > spliceosome-associated non-snRNP MOS4-associated complex (MAC) > core components > component MAC3 (3)

RNA processing > pre-mRNA splicing > spliceosome-associated non-snRNP MOS4-associated complex (MAC) > core components > component MOS4 (1):
PH02Gene18475

RNA processing > pre-mRNA splicing > spliceosome-associated non-snRNP MOS4-associated complex (MAC) > core components > component CDC5/MAC1 (5):
- PH02Gene28732
- PH02Gene40777
- PH02Gene40778
- PH02Gene33429
- PH02Gene50891

RNA processing > pre-mRNA splicing > spliceosome-associated non-snRNP MOS4-associated complex (MAC) > core components > component PRL1/MAC2 (2):
- PH02Gene43568
- PH02Gene40129

RNA processing > pre-mRNA splicing > spliceosome-associated non-snRNP MOS4-associated complex (MAC) > core components > component MAC3 (3):
- PH02Gene24005
- PH02Gene26661
- PH02Gene33826
